# RNA processing > organelle machinery > RNA modification > C-to-U RNA editing > PPR-type RNA editing factor activities > RNA editing factor (OTP84)

Organism: Triticum dicoccoides
Source: MapMan bin assignment (PLAZA 5.0)

Genes assigned to this bin (2):
- LOC119352670 (pentatricopeptide repeat-containing protein At3g57430, chloroplastic-like)
- LOC119361687 (pentatricopeptide repeat-containing protein At3g57430, chloroplastic-like)

Identifier: 16.11.3.3.4.49
Parent bin: RNA processing > organelle machinery > RNA modification > C-to-U RNA editing > PPR-type RNA editing factor activities
